Cwh43
Organism: Rattus norvegicus (translated from human by orthology)
Evidence: text mining, prediction, high-throughput screens or automatic expansion of pathway diagrams; not curated as such by hand
Identifier: D4A4R9

Text-mined or predicted regulation:
1. Prdm14 regulates transcription of Cwh43 [PAZAR, DoRothEA confidence D; PMID 20953172]
2. Zfp263 regulates transcription of Cwh43 [PAZAR, DoRothEA confidence D; PMID 19887448]
3. Transcription factors without a cited paper, each regulates transcription of Cwh43: A0A8I5ZMQ8, Egr1, Esr1, Fos, Foxa1, Foxp1, Hnf4a, Tfap2c [PAZAR, DoRothEA confidence D]; Ep300, Mef2a [ENCODE-distal]; Epas1, Relb [ReMap, DoRothEA confidence D]